Caspase-7 (Caspase-3, CASP3, UniProt Q08DY9)

Organism: Bos taurus
EC: 3.4.22.56

Reactions catalysed
Methyl-S-Cysteinylglycine + Water => Methyl-S-cystein + Glycine
Cysteinylglycine + Water => L-Cysteine + Glycine

Regulation
Caspase-7 activates (+) [ICAD:CAD protein]
Caspase-8 activates (+) Caspase-7
Caspase-10 activates (+) Caspase-7
Caspase-7 activates (+) Mitogen-activated protein kinase kinase kinase 1 with phosphate

Function
Involved in the activation cascade of caspases responsible for apoptosis execution. At the onset of apoptosis it proteolytically cleaves poly(ADP-ribose) polymerase (PARP) at a '216-Asp-|-Gly-217' bond. Cleaves and activates sterol regulatory element binding proteins (SREBPs) between the basic helix-loop-helix leucine zipper domain and the membrane attachment domain. Cleaves and activates caspase-6, -7 and -9. Involved in the cleavage of huntingtin. Triggers cell adhesion in sympathetic neurons through RET cleavage (By similarity).